Pathway: Viral life cycle - HIV-1 - Nostoc sphaeroides
KEGG pathway nsh03250
Organism: Nostoc sphaeroides (Prokaryotes > Bacteria > Cyanobacteriota > Nostoc)
The steps and any description are KEGG's general ones. This genome's genes are matched to them by orthology.
Class: Genetic Information Processing > Information processing in viruses

Genes
GXM_04215: PPIA, peptidyl-prolyl cis-trans isomerase A (cyclophilin A) [K03767; EC 5.2.1.8]
